Membrane bioenergetics in Arthrobacter globiformis NBRC 12137
Subsystem of EMBL GEMs Arthrobacter globiformis NBRC 12137, a genome-scale metabolic model of Arthrobacter globiformis NBRC 12137. It holds 3 reactions and 2 genes.
The model file names no subsystems; reactions are grouped by the subsystem or pathway that their identifiers have in BiGG, VMH, KEGG or MetaCyc, so a group may be only a fragment of its pathway.

reaction | equation | compartment | EC | gene rule | PMID
FMN reductase  NADPH dependent | FMN + H+ + Nicotinamide adenine dinucleotide phosphate - reduced -> Nicotinamide adenine dinucleotide phosphate + Flavin mononucleotide reduced | cytosol | - | - | -
Menaquinol oxidase  71 protons | 2 H+ [cytosol] + 0.5 O2 [cytosol] + Menaquinol 7 [cytosol] -> H2O [cytosol] + 2 H+ [extracellular space] + Menaquinone 7 [cytosol] | several | - | - | -
NADH dehydrogenase  Menaquinone 7  no proton | H+ + Nicotinamide adenine dinucleotide - reduced + Menaquinone 7 -> Nicotinamide adenine dinucleotide + Menaquinol 7 | cytosol | - | ARGLB_RS13750 or ARGLB_RS01455 | -

Genes: ARGLB_RS13750, ARGLB_RS01455